Organism: Cohnella thailandensis. Proteins placed by automatic annotation (unreviewed entries).

Sub-pathway: 5-phospho-alpha-D-ribose 1-diphosphate from D-ribose 5-phosphate (route I)
Step 1 of 1: ribose-phosphate diphosphokinase (EC 2.7.6.1). Genes: prs (H7B67_25835, A0A841T3I9), prs (H7B67_29475, A0A841TAM9)
  D-ribose 5-phosphate + ATP = 5-phospho-alpha-D-ribose 1-diphosphate + AMP + H(+) [RHEA:15609]

Not placed at a step:
Member: phosphopentomutase (EC 5.4.2.7). Genes: deoB (H7B67_15255, A0A841SZ17)
  2-deoxy-alpha-D-ribose 1-phosphate = 2-deoxy-D-ribose 5-phosphate [RHEA:27658]
  alpha-D-ribose 1-phosphate = D-ribose 5-phosphate [RHEA:18793]

Pathway: 5-phospho-alpha-D-ribose 1-diphosphate biosynthesis (metabolic intermediate biosynthesis) in Cohnella thailandensis.
